Pathway: O-Antigen repeat unit biosynthesis - Microbacterium neungamense
KEGG pathway mnf00542
Organism: Microbacterium neungamense (Prokaryotes > Bacteria > Actinomycetota > Microbacterium)
Projected from a reference pathway through KEGG orthologs, so not all of it need apply to this organism.
Class: Metabolism > Glycan biosynthesis and metabolism

O-antigen is a repetitive glycan polymer synthesized as the most variable part in the lipopolysaccharide (LPS) biosynthesis (map00541). Structural diversity of O-antigen repeat units results from genetic diversity as summarized here for completely sequenced Escherichia coli genomes, many of which are for pathogenic strains.

## Genes
JSY13_04465: undecaprenyl/decaprenyl-phosphate alpha-N-acetylglucosaminyl 1-phosphate transferase [K02851; EC 2.7.8.33, 2.7.8.35]
